A KEGG organism pathway
Organism: Shewanella avicenniae (Prokaryotes > Bacteria > other Gammaproteobacteria > Shewanella)
Genes are placed on KEGG's reference pathway by orthology. The organism may not use every step.
Only part of this genome's gene assignments is listed here.

Reaction sequence 1 (genes listed for only part of it)
(1) 5-Phospho-alpha-D-ribose 1-diphosphate <=> 1-(5-Phospho-D-ribosyl)-ATP. 1-(5-Phospho-D-ribosyl)-ATP + Diphosphate <=> ATP + 5-Phospho-alpha-D-ribose 1-diphosphate (R01071, EC 2.4.2.17). Catalysed by ATP phosphoribosyltransferase: hisG (JYB87_10175).
(2) 1-(5-Phospho-D-ribosyl)-ATP => Phosphoribosyl-AMP. Reaction R04035.
(3) Phosphoribosyl-AMP => 5-(5-Phospho-D-ribosylaminoformimino)-1-(5-phosphoribosyl)-imidazole-4-carboxamide. Reaction R04037.
(4) 5-(5-Phospho-D-ribosylaminoformimino)-1-(5-phosphoribosyl)-imidazole-4-carboxamide <=> N-(5'-Phospho-D-1'-ribulosylformimino)-5-amino-1-(5''-phospho-D-ribosyl)-4-imidazolecarboxamide (R04640, EC 5.3.1.16). Catalysed by phosphoribosylformimino-5-aminoimidazole carboxamide ribotide isomerase: hisA (JYB87_10200).
(5) N-(5'-Phospho-D-1'-ribulosylformimino)-5-amino-1-(5''-phospho-D-ribosyl)-4-imidazolecarboxamide => D-erythro-1-(Imidazol-4-yl)glycerol 3-phosphate. N-(5'-Phospho-D-1'-ribulosylformimino)-5-amino-1-(5''-phospho-D-ribosyl)-4-imidazolecarboxamide + L-Glutamine <=> D-erythro-1-(Imidazol-4-yl)glycerol 3-phosphate + 1-(5'-Phosphoribosyl)-5-amino-4-imidazolecarboxamide + L-Glutamate (R04558, EC 4.3.2.10). Catalysed by imidazole glycerol-phosphate synthase subunit HisF: hisF (JYB87_10205); imidazole glycerol-phosphate synthase subunit HisH: hisH (JYB87_10195).
(6) D-erythro-1-(Imidazol-4-yl)glycerol 3-phosphate => 3-(Imidazol-4-yl)-2-oxopropyl phosphate. D-erythro-1-(Imidazol-4-yl)glycerol 3-phosphate <=> 3-(Imidazol-4-yl)-2-oxopropyl phosphate + H2O (R03457, EC 4.2.1.19). Catalysed by imidazoleglycerol-phosphate dehydratase / histidinol-phosphatase: hisB (JYB87_10190).
(7) 3-(Imidazol-4-yl)-2-oxopropyl phosphate <=> L-Histidinol phosphate. L-Histidinol phosphate + 2-Oxoglutarate <=> 3-(Imidazol-4-yl)-2-oxopropyl phosphate + L-Glutamate (R03243, EC 2.6.1.9). Catalysed by histidinol-phosphate aminotransferase: JYB87_04885, JYB87_10185.
(8) L-Histidinol phosphate => L-Histidinol. L-Histidinol phosphate + H2O <=> L-Histidinol + Orthophosphate (R03013, EC 3.1.3.15). Catalysed by imidazoleglycerol-phosphate dehydratase / histidinol-phosphatase: hisB.
(9) L-Histidinol => L-Histidinal. L-Histidinol + NAD+ <=> L-Histidinal + NADH + H+ (R03012, EC 1.1.1.23). Catalysed by histidinol dehydrogenase: hisD (JYB87_10180).
(10) L-Histidinal => L-Histidine. L-Histidinal + H2O + NAD+ <=> L-Histidine + NADH + H+ (R01163, EC 1.1.1.23). Catalysed by histidinol dehydrogenase: hisD.

Reaction sequence 2 (genes listed for only part of it)
(1) L-Histidine => Urocanate. L-Histidine <=> Urocanate + Ammonia (R01168, EC 4.3.1.3). Catalysed by histidine ammonia-lyase: JYB87_01310.
(2) Urocanate => 4-Imidazolone-5-propanoate. 4-Imidazolone-5-propanoate <=> Urocanate + H2O (R02914, EC 4.2.1.49). Catalysed by urocanate hydratase: hutU (JYB87_17540).
(3) 4-Imidazolone-5-propanoate => N-Formimino-L-glutamate. Reaction R02288.
(4) N-Formimino-L-glutamate => N-Formyl-L-glutamate. Reaction R02286.
(5) N-Formyl-L-glutamate => L-Glutamate. N-Formyl-L-glutamate + H2O <=> Formate + L-Glutamate (R00525, EC 3.5.1.68). Catalysed by N-formylglutamate deformylase: hutG (JYB87_17545).

Further reactions
  L-Glutamate + L-Cysteine => gamma-L-Glutamyl-L-cysteine. ATP + L-Glutamate + L-Cysteine <=> ADP + Orthophosphate + gamma-L-Glutamyl-L-cysteine (R00894, EC 6.3.2.2). Catalysed by glutamate---cysteine ligase: JYB87_06010.

This pathway is Histidine metabolism - Shewanella avicenniae.
KEGG pathway savi00340
Class: Metabolism > Amino acid metabolism

Modules complete in this genome
  Histidine biosynthesis, PRPP => histidine (M00026)
  Histidine degradation, histidine => N-formiminoglutamate => glutamate (M00045)
